One subsystem of EMBL GEMs Desulfosporosinus meridiei DSM 13257, a genome-scale metabolic model of Desulfosporosinus meridiei DSM 13257: 9 reactions and 10 genes.
The model file names no subsystems; reactions are grouped by the subsystem or pathway that their identifiers have in BiGG, VMH, KEGG or MetaCyc, so a group may be only a fragment of its pathway.

1. Acyl Carrier Protein Synthase, EC 3.6.1.-
   CoA + H2O → 2 H+ + Pantetheine 4'-phosphate + Adenosine 3',5'-bisphosphate  (cytosol)
   Genes: WP_014901725.1

2. Futalosine synthase
   Chorismate + H+ + IMP + Phosphoenolpyruvate → CO2 + 2 Phosphate + Pyruvate + Futalosine  (cytosol)
   Genes: WP_014903506.1

3. Futalosine hydrolase, EC 3.2.2.26
   H2O + Futalosine → Hypoxanthine + De-hypoxanthine futalosine  (cytosol)
   Genes: WP_014901773.1

4. Dehypoxanthinylfutalosine cyclase
   2 S-Adenosyl-L-methionine + 2 Flavodoxin reduced + De-hypoxanthine futalosine → 2 5'-Deoxyadenosine + 2 Flavodoxin semi oxidized + 2 L-Methionine + Cyclic de-hypoxanthine futalosine  (cytosol)
   Genes: WP_014902135.1 or WP_014903487.1

5. 1,4-dihydroxy-6-naphthoate synthase
   Cyclic de-hypoxanthine futalosine → 1,4-Dihydroxy-2-naphthoate + D-Glyceraldehyde  (cytosol)
   Genes: WP_014901774.1

6. 5,10-methylenetetrahydrofolate reductase (FADH2), EC 1.7.99.5
   FADH2 + H+ + 5,10-Methylenetetrahydrofolate → 5-Methyltetrahydrofolate + FAD  (cytosol)
   Genes: WP_014902519.1

7. Phosphopantothenate-cysteine ligase, EC 6.3.2.5
   D-4'-Phosphopantothenate + CTP + L-Cysteine → N-((R)-4-Phosphopantothenoyl)-L-cysteine + CDP + H+ + Phosphate  (cytosol)
   Genes: WP_014904535.1

8. Oxygen Independent coproporphyrinogen-III oxidase
   2 S-Adenosyl-L-methionine + Coproporphyrinogen III + 2 NADPH + 2 Ferredoxin (oxidized form 4:2) → 2 CO2 + 2 5'-Deoxyadenosine + 2 H+ + 2 L-Methionine + 2 NADP+ + Protoporphyrinogen IX + 2 Ferredoxin (reduced form 4:2)  (cytosol)
   Genes: WP_014904745.1

9. 2C-methyl-D-erythritol 2,4 cyclodiphosphate dehydratase
   2-C-methyl-D-erythritol 2,4-cyclodiphosphate + H+ + Ferredoxin (reduced form 4:2) → 1-hydroxy-2-methyl-2-(E)-butenyl 4-diphosphate + H2O + Ferredoxin (oxidized form 4:2)  (cytosol)
   Genes: WP_042334725.1

Genes: WP_014901725.1, WP_014904745.1, WP_014901774.1, WP_014902135.1, WP_014903487.1, WP_014901773.1, WP_014903506.1, WP_042334725.1, WP_014902519.1, WP_014904535.1

Subsystem: Vitamins and Cofactor Biosynthesis